Fatty Acid Degradation in Bacillus koreensis DSM 16467
Subsystem of EMBL GEMs Bacillus koreensis DSM 16467, a genome-scale metabolic model of Bacillus koreensis DSM 16467. It holds 3 reactions and 8 genes.
The model file names no subsystems; reactions are grouped by the subsystem or pathway that their identifiers have in BiGG, VMH, KEGG or MetaCyc, so a group may be only a fragment of its pathway.

reaction | equation | compartment | EC | gene rule | PMID
Acyl-CoA dehydrogenase (butanoyl-CoA) | Crotonoyl-CoA + H+ + NADH -> Butanoyl-CoA + NAD+ | cytosol | 1.3.99.2 | WP_053400487.1 or WP_053402088.1 or WP_053403533.1 or WP_053403746.1 or WP_053403747.1 | -
Acyl-CoA dehydrogenase (hexanoyl-CoA) | H+ + Trans-Hex-2-enoyl-CoA + NADH -> Hexanoyl-CoA (n-C6:0CoA) + NAD+ | cytosol | 1.3.1.44 | WP_053403746.1 or WP_053403747.1 | -
Fatty acid  CoA ligase  tetradecanoate | ATP + CoA + Tetradecanoate (n-C14:0) -> AMP + Diphosphate + Tetradecanoyl-CoA (n-C14:0CoA) | cytosol | - | WP_053399385.1 or WP_053400264.1 or WP_053400894.1 | -

Genes: WP_053400487.1, WP_053402088.1, WP_053403533.1, WP_053403746.1, WP_053403747.1, WP_053399385.1, WP_053400264.1, WP_053400894.1